One subsystem of Gut microbiome atlas model msp_0951, a genome-scale metabolic model of unclassified Alistipes (metagenomic species pangenome msp_0951): 9 reactions.
The model file names no subsystems; reactions are grouped by the subsystem or pathway that their identifiers have in BiGG, VMH, KEGG or MetaCyc, so a group may be only a fragment of its pathway.

1. hydrogen-peroxide:hydrogen-peroxide oxidoreductase, EC 1.11.1.6
   2 H2O2 -> 2 H2O + O2  (cytosol)

2. 4-Hydroxy-2-oxoglutarate glyoxylate-lyase, EC 4.1.3.16, 4.1.1.3, 4.1.2.14
   4-Hydroxy-2-oxoglutarate -> Pyruvate + Glyoxalate  (cytosol)

3. Glycolate:NAD+ oxidoreductase, EC 1.1.1.26, 1.1.1.29
   NADH + Glyoxalate + H+ -> NAD + Glycolate  (cytosol)

4. (S)-2-Hydroxy-acid:oxygen 2-oxidoreductase, EC 1.1.3.15
   O2 + Glycolate -> H2O2 + Glyoxalate  (cytosol)

5. Formate:NAD+ oxidoreductase, EC 1.2.1.2
   NAD + Formate -> NADH + CO2  (cytosol)

6. glycine synthase, EC 2.1.2.10
   NAD + Glycine + Tetrahydrofolate <-> NADH + CO2 + NH3 + 5-10-Methylenetetrahydrofolate  (cytosol)

7. 2-Phosphoglycolate phosphohydrolase, EC 3.1.3.18
   H2O + 2-Phosphoglycolate -> Phosphate + H+ + Glycolate  (cytosol)

8. Glycol:NAD+ oxidoreductase, EC 1.1.1.77
   NAD + 1,2-Ethanediol <-> NADH + H+ + Glycolaldehyde  (cytosol)

9. glycolaldehyde:NAD+ oxidoreductase, EC 1.2.1.21
   H2O + NAD + Glycolaldehyde -> NADH + 2 H+ + Glycolate  (cytosol)

Subsystem: Glyoxylate and dicarboxylate metabolism